One subsystem of AGORA2 Bacteroides acidifaciens 1e8A, a genome-scale metabolic model of Bacteroides acidifaciens 1e8A, version 2.01: 22 reactions and 27 genes.

1. Acetyl Coenzyme A Synthetase, EC 6.2.1.1
   Acetate + ATP + Coenzyme A => Acetyl-CoA + AMP + Diphosphate  (cytosol)

2. pyruvate dehydrogenase (dihydrolipoamide) reversible, EC 2.3.1.12
   S-Acetyldihydrolipoamide + Coenzyme A <=> Acetyl-CoA + dihydrolipoamide  (cytosol)
   Genes: VK10_RS08405

3. pyruvate dehydrogenase (dihydrolipoamide dehydrogenase), EC 1.8.1.4
   dihydrolipoamide + Nicotinamide adenine dinucleotide => proton + lipoamide + Nicotinamide adenine dinucleotide - reduced  (cytosol)
   Genes: VK10_RS12870 or VK10_RS08395 or VK10_RS00885

4. Enolase, EC 4.2.1.11
   D-Glycerate 2-phosphate <=> Water + Phosphoenolpyruvate  (cytosol)
   Genes: VK10_RS24610

5. Pyruvate Kinase, EC 2.7.1.40
   ADP + proton + Phosphoenolpyruvate => ATP + Pyruvate  (cytosol)
   Genes: VK10_RS12140

6. Pyruvate,phosphate dikinase., EC 2.7.9.1
   ATP + hydrogenphosphate + Pyruvate => AMP + proton + Phosphoenolpyruvate + Diphosphate  (cytosol)
   Genes: VK10_RS07040

7. phosphoenolpyruvate synthase, EC 2.7.9.2
   ATP + Water + Pyruvate => AMP + 2 proton + Phosphoenolpyruvate + hydrogenphosphate  (cytosol)
   Genes: VK10_RS19510

8. aldose 1-epimerase (glucose), reversible, EC 5.1.3.3
   beta D-glucose <=> D-glucose  (cytosol)
   Genes: VK10_RS14525 or VK10_RS02445

9. Hexokinase (D-Glucose:ATP), EC 2.7.1.1, 2.7.1.2
   ATP + D-glucose => ADP + D-Glucose 6-phosphate + proton  (cytosol)
   Genes: (VK10_RS05065 or VK10_RS06075 or VK10_RS18070) or VK10_RS12800

10. alpha-D-Glucose 6-phosphate ketol-isomerase, EC 5.3.1.9
   D-Glucose 6-phosphate <=> beta-D-glucose 6-phosphate  (cytosol)
   Genes: VK10_RS17440

11. beta-D-Glucose 6-phosphate ketol-isomerase, EC 5.3.1.9
   beta-D-glucose 6-phosphate <=> D-Fructose 6-phosphate  (cytosol)
   Genes: VK10_RS17440

12. Phosphofructokinase, EC 2.7.1.11
   ATP + D-Fructose 6-phosphate => ADP + D-Fructose 1,6-bisphosphate + proton  (cytosol)
   Genes: VK10_RS10520 or VK10_RS06180

13. Fructose-Bisphosphate Aldolase, EC 4.1.2.13
   D-Fructose 1,6-bisphosphate <=> Dihydroxyacetone phosphate + Glyceraldehyde 3-phosphate  (cytosol)
   Genes: VK10_RS18195 or VK10_RS20865

14. Triose-Phosphate Isomerase, EC 5.3.1.1
   Dihydroxyacetone phosphate <=> Glyceraldehyde 3-phosphate  (cytosol)
   Genes: VK10_RS03450 or VK10_RS03445

15. Glyceraldehyde-3-Phosphate Dehydrogenase, EC 1.2.1.12, 1.2.1.59
   Glyceraldehyde 3-phosphate + Nicotinamide adenine dinucleotide + hydrogenphosphate <=> 3-Phospho-D-glyceroyl phosphate + proton + Nicotinamide adenine dinucleotide - reduced  (cytosol)
   Genes: VK10_RS18740

16. Phosphoglycerate Kinase, EC 2.7.2.3
   3-Phospho-D-glycerate + ATP <=> 3-Phospho-D-glyceroyl phosphate + ADP  (cytosol)
   Genes: VK10_RS06635

17. Glucose-6-Phosphate Isomerase, EC 5.3.1.9
   D-Glucose 6-phosphate <=> D-Fructose 6-phosphate  (cytosol)
   Genes: VK10_RS17440

18. phosphoglucomutase, EC 5.4.2.2
   beta D-Glucose 1-phosphate <=> beta-D-glucose 6-phosphate  (cytosol)
   Genes: VK10_RS19700

19. Phosphoglucomutase, EC 5.4.2.2, 5.4.2.5, 5.4.2.8
   D-Glucose 1-phosphate <=> D-Glucose 6-phosphate  (cytosol)
   Genes: VK10_RS07175

20. ATPD-glucose 6-phosphotransferase, EC 2.7.1.1
   ATP + beta D-glucose => ADP + beta-D-glucose 6-phosphate + proton  (cytosol)
   Genes: (VK10_RS18070 or VK10_RS05065 or VK10_RS06075) or VK10_RS12800

21. Phosphofructokinase, EC 2.7.1.11
   ATP + D-Tagatose 6-phosphate => ADP + proton + D-Tagatose 1,6-biphosphate  (cytosol)
   Genes: VK10_RS10520 or VK10_RS06180

22. Phosphoglycerate Mutase, EC 5.4.2.1, 5.4.2.11, 5.4.2.12
   D-Glycerate 2-phosphate <=> 3-Phospho-D-glycerate  (cytosol)
   Genes: VK10_RS20860 or VK10_RS19200

Genes: VK10_RS24610, VK10_RS18195, VK10_RS20865, VK10_RS17440, VK10_RS14525, VK10_RS02445, VK10_RS18740, VK10_RS05065, VK10_RS06075, VK10_RS18070, VK10_RS12800, VK10_RS08405, VK10_RS12870, VK10_RS08395, VK10_RS00885, VK10_RS10520, VK10_RS06180, VK10_RS06635, VK10_RS20860, VK10_RS19200, VK10_RS07175, VK10_RS19700, VK10_RS07040, VK10_RS19510, VK10_RS12140, VK10_RS03450, VK10_RS03445

Subsystem: Glycolysis/gluconeogenesis